Protein homeostasis > proteolysis > protease inhibitor activities > Kunitz protease inhibitor
Solanum lycopersicum, MapMan bin assignment (PLAZA 5.0)

Identifier: 19.4.6.2
Parent bin: Protein homeostasis > proteolysis > protease inhibitor activities

Genes assigned to this bin (16):
- cathDInh (cathepsin D inhibitor protein)
- Lemir (miraculin)
- LOC101243686 (kunitz-type serine protease inhibitor DrTI-like)
- LOC101244265 (cysteine protease inhibitor 8-like)
- LOC101244562 (kunitz trypsin inhibitor 5-like)
- LOC101248491 (kunitz trypsin inhibitor 5)
- LOC101248647 (serine protease inhibitor 5)
- LOC101248784 (kunitz trypsin inhibitor 5-like)
- LOC101250228 (miraculin-like)
- LOC101261398 (kunitz trypsin inhibitor 5-like)
- LOC101261697 (cysteine protease inhibitor 10)
- LOC101261997 (kunitz trypsin inhibitor 3-like)
- LOC101262296 (kunitz trypsin inhibitor 5)
- LOC101262903 (aspartic protease inhibitor 1)
- LOC544001 (uncharacterized LOC544001)
- Solyc04g150105.1
